MapMan bin: Multi-process regulation > Programmed Cell Death (PCD) system > vacuole-mediated cell death > cysteine proteinase (VPE)
Species: Coffea canephora
Database: MapMan bin assignment (PLAZA 5.0)
Identifier: 27.2.4.1
Parent bin: Multi-process regulation > Programmed Cell Death (PCD) system > vacuole-mediated cell death

Genes assigned to this bin (3):
- Cc08_g10320
- Cc08_g13000
- Cc08_g13010
